Organism: Brassica oleracea
Source: MapMan bin assignment (PLAZA 5.0)

Genes assigned to this bin (2):
- BolC9t57225H
- BolC2t07955H

MapMan bin: Vesicle trafficking > endocytic trafficking > Retromer-mediated protein recycling > Retromer complex > component VPS26
Identifier: 22.4.2.1.3
Parent bin: Vesicle trafficking > endocytic trafficking > Retromer-mediated protein recycling > Retromer complex
